(R)-pantothenate biosynthesis in Christiangramia gaetbulicola

Class: Cofactor biosynthesis. Proteins placed by automatic annotation (unreviewed entries).

Sub-pathway: (R)-pantoate from 3-methyl-2-oxobutanoate
Step 1 of 2: 3-methyl-2-oxobutanoate hydroxymethyltransferase (EC 2.1.2.11). Genes: panB (C8P64_2975, A0A2T6AFE4)
  (6R)-5,10-methylene-5,6,7,8-tetrahydrofolate + 3-methyl-2-oxobutanoate + H2O = 2-dehydropantoate + (6S)-5,6,7,8-tetrahydrofolate [RHEA:11824]
Step 2 of 2: 2-dehydropantoate 2-reductase (EC 1.1.1.169). Genes: C8P64_1297 (A0A2T6ANB3)
  (R)-pantoate + NADP(+) = 2-dehydropantoate + NADPH + H(+) [RHEA:16233]

Sub-pathway: beta-alanine from L-aspartate
Step 1 of 1: aspartate 1-decarboxylase (EC 4.1.1.11). Genes: panD (C8P64_0734, A0A2T6ALR0)
  L-aspartate + H(+) = beta-alanine + CO2 [RHEA:19497]

Sub-pathway: (R)-pantothenate from (R)-pantoate and beta-alanine
Step 1 of 1: pantoate--beta-alanine ligase (AMP-forming) (EC 6.3.2.1). Genes: panC (C8P64_0733, A0A2T6ALQ6)
  (R)-pantoate + beta-alanine + ATP = (R)-pantothenate + AMP + diphosphate + H(+) [RHEA:10912]
